# Fanconi anemia pathway - Metarhizium acridum
KEGG pathway maw03460
Organism: Metarhizium acridum (Eukaryotes > Fungi > Ascomycetes > Sordariomycetes)
Projected from a reference pathway through KEGG orthologs, so not all of it need apply to this organism.
Class: Genetic Information Processing > Replication and repair

[Interactions and regulation (reference wiring, genes placed by orthology)]
- TEL2 activates MEC1_10.
- The complex of J3458_018810 + TOP3 binds RFA1/ssb2_1/J3458_019524.
- J3458_002898 activates the complex of mlh1_1 + PMS1_1.

[Genes]
- REV3_1 (19249668): DNA polymerase zeta [K02350; EC 2.7.7.7]
- TOP3 (19244697): DNA topoisomerase III [K03165; EC 5.6.2.1]
- RAD30_1 (19249680): DNA polymerase eta [K03509; EC 2.7.7.7]
- J3458_022034 (19250825): DNA polymerase iota [K03510; EC 2.7.7.7]
- J3458_020440 (19246176): DNA polymerase kappa [K03511; EC 2.7.7.7]
- J3458_003730 (90962174): DNA polymerase kappa [K03511; EC 2.7.7.7]
- REV1_1 (19249642): DNA repair protein REV1 [K03515; EC 2.7.7.-]
- rhp51 (19248529): DNA repair protein RAD51 [K04482]
- MEC1_10 (90963825): serine/threonine-protein kinase ATR [K06640; EC 2.7.11.1]
- RFA1 (19248134): replication factor A1 [K07466]
- mlh1_1 (19244967): DNA mismatch repair protein MLH1 [K08734]
- MUS81 (19249609): crossover junction endonuclease MUS81 [K08991; EC 3.1.22.-]
- ssb2_1 (19244964): replication factor A2 [K10739]
- J3458_019524 (19253051): replication factor A3 [K10740]
- rad16_2 (90962898): DNA excision repair protein ERCC-4 [K10848; EC 3.1.-.-]
- RAD10_1 (19247719): DNA excision repair protein ERCC-1 [K10849]
- PMS1_1 (19252205): DNA mismatch repair protein PMS2 [K10858]
- J3458_015171 (19253975): uncharacterized protein [K10882; EC 3.1.22.-]
- TEL2 (19253128): telomere length regulation protein [K11137]
- SLX1 (90961645): structure-specific endonuclease subunit SLX1 [K15078; EC 3.6.1.-]
- J3458_004196 (19246157): WD repeat-containing protein 48 [K15361]
- J3458_002898 (19252454): fanconi-associated nuclease 1 [K15363; EC 3.1.21.-, 3.1.4.1]
- J3458_018810 (19248955): RecQ-mediated genome instability protein 1 [K15364]
